Organism: Trochodendron aralioides
Source: MapMan bin assignment (PLAZA 5.0)

Genes assigned to this bin (3):
- TAR303G0001
- TAR307G0004
- TAR375G1085

MapMan bin: Protein translocation > nucleus > nucleocytoplasmic transport > nuclear pore complex (NPC) > outer ring > scaffold nucleoporin (SEH1)
Identifier: 23.5.1.1.1.7
Parent bin: Protein translocation > nucleus > nucleocytoplasmic transport > nuclear pore complex (NPC) > outer ring
